UDP-N-acetyl-alpha-D-glucosamine biosynthesis in Dictyobacter vulcani

Class: Nucleotide-sugar biosynthesis. Proteins placed by automatic annotation (unreviewed entries).

Sub-pathway: UDP-N-acetyl-alpha-D-glucosamine from N-acetyl-alpha-D-glucosamine 1-phosphate
Step 1 of 1: UDP-N-acetylglucosamine diphosphorylase (EC 2.7.7.23); glucosamine-1-phosphate N-acetyltransferase (EC 2.3.1.157). Genes: glmU (KDW_05530, A0A5J4KJQ4)
  N-acetyl-alpha-D-glucosamine 1-phosphate + UTP + H(+) = UDP-N-acetyl-alpha-D-glucosamine + diphosphate [RHEA:13509]
  alpha-D-glucosamine 1-phosphate + acetyl-CoA = N-acetyl-alpha-D-glucosamine 1-phosphate + CoA + H(+) [RHEA:13725]
